Organism: Amborella trichopoda. PlantSEED functional roles with their genes and reactions; genes were assigned by protein similarity to curated Arabidopsis enzymes.

Endo-1,4-beta-xylanase A precursor (EC 3.2.1.8)
  genes: evm_27.model.AmTr_v1.0_scaffold00041.113, evm_27.model.AmTr_v1.0_scaffold00026.119
  1-4-beta-Xylan <=> 1-4-D-xylooligosaccharides
Beta-xylosidase (EC 3.2.1.37)
  genes: evm_27.model.AmTr_v1.0_scaffold00010.334
  H2O + 1-4-D-xylooligosaccharides <=> beta-D-Xylose

PlantSEED subsystem: Xylan degradation.
Class: Cell wall
MetaCyc pathways covered: (1,4)-β-D-xylan degradation